Tartrate degradation in Pseudooceanicola albus

Class: Carbohydrate acid metabolism. Proteins placed by automatic annotation (unreviewed entries).

Sub-pathway: 2-hydroxy-3-oxosuccinate from L-tartrate
Step 1 of 1: tartrate dehydrogenase (EC 1.1.1.93); D-malate dehydrogenase (decarboxylating) (EC 1.1.1.83); tartrate decarboxylase (EC 4.1.1.73). Genes: GR170_12105 (A0A6L7G7C9)
  tartrate + NAD(+) = 2-hydroxy-3-oxosuccinate + NADH + H(+) [RHEA:18853]
  (R)-malate + NAD(+) = pyruvate + CO2 + NADH [RHEA:18365]
  (2R,3R)-tartrate + H(+) = (R)-glycerate + CO2 [RHEA:13317]
  (2R,3S)-tartrate + NAD(+) = 2-hydroxy-3-oxosuccinate + NADH + H(+) [RHEA:16457]
  (2R,3R)-tartrate + NAD(+) = 2-hydroxy-3-oxosuccinate + NADH + H(+) [RHEA:15209]
